Organism: Fragaria vesca
Source: MapMan bin assignment (PLAZA 5.0)

Genes assigned to this bin (2):
- FvH4_4g22600
- FvH4_6g54320

MapMan bin: Cellular respiration > oxidative phosphorylation > cytochrome c reductase complex > Rieske iron-sulphur component UCR1
Identifier: 2.4.3.4
Parent bin: Cellular respiration > oxidative phosphorylation > cytochrome c reductase complex
